Tetrahydrofolate biosynthesis in Sulfurivirga caldicuralii

Class: Cofactor biosynthesis. Proteins placed by automatic annotation (unreviewed entries).

Sub-pathway: 2-amino-4-hydroxy-6-hydroxymethyl-7,8-dihydropteridine diphosphate from 7,8-dihydroneopterin triphosphate
Step 3 of 4: dihydroneopterin aldolase (EC 4.1.2.25). Genes: SAMN05443662_1469 (A0A1N6GS09)
  7,8-dihydroneopterin = 6-hydroxymethyl-7,8-dihydropterin + glycolaldehyde [RHEA:10540]

Sub-pathway: 7,8-dihydrofolate from 2-amino-4-hydroxy-6-hydroxymethyl-7,8-dihydropteridine diphosphate and 4-aminobenzoate
Step 1 of 2: dihydropteroate synthase (EC 2.5.1.15). Genes: SAMN05443662_0756 (A0A1N6ET68)
  (7,8-dihydropterin-6-yl)methyl diphosphate + 4-aminobenzoate = 7,8-dihydropteroate + diphosphate [RHEA:19949]
Step 2 of 2: tetrahydrofolate synthase (EC 6.3.2.17); dihydrofolate synthase (EC 6.3.2.12). Genes: SAMN05443662_0749 (A0A1N6ESJ5)
  (6S)-5,6,7,8-tetrahydrofolyl-(gamma-L-Glu)(n) + L-glutamate + ATP = (6S)-5,6,7,8-tetrahydrofolyl-(gamma-L-Glu)(n+1) + ADP + phosphate + H(+) [RHEA:10580]
  7,8-dihydropteroate + L-glutamate + ATP = 7,8-dihydrofolate + ADP + phosphate + H(+) [RHEA:23584]
  (6R)-5,10-methylenetetrahydrofolyl-(gamma-L-Glu)(n) + L-glutamate + ATP = (6R)-5,10-methylenetetrahydrofolyl-(gamma-L-Glu)(n+1) + ADP + phosphate + H(+) [RHEA:51912]
  10-formyltetrahydrofolyl-(gamma-L-Glu)(n) + L-glutamate + ATP = 10-formyltetrahydrofolyl-(gamma-L-Glu)(n+1) + ADP + phosphate + H(+) [RHEA:51904]

Sub-pathway: 5,6,7,8-tetrahydrofolate from 7,8-dihydrofolate
Step 1 of 1: dihydrofolate reductase (EC 1.5.1.3). Genes: SAMN05443662_1244 (A0A1N6G999)
  (6S)-5,6,7,8-tetrahydrofolate + NADP(+) = 7,8-dihydrofolate + NADPH + H(+) [RHEA:15009]

Not placed at a step:
Other members. Genes: SAMN05443662_0789 (A0A1N6EV50)
